Organism: Oscillatoria nigro-viridis PCC 7112, genome GCF_000317475.1 (Cyanobacteriota); 10 of 12 orthologous groups of one pathway present.

- ModA, ABC-type molybdate transport system, periplasmic component (COG0725): OSC7112_RS30760 (WP_015179579.1, 266 aa)
- ModB, ABC-type molybdate transport system, permease component (COG4149): OSC7112_RS30765 (WP_015179580.1, 605 aa)
- MoaA, GTP 3',8-cyclase MoaA (COG2896; EC 4.1.99.22): OSC7112_RS09130 (WP_015175635.1, 329 aa)
  GTP + AH2 + S-adenosyl-L-methionine = (8S)-3',8-cyclo-7,8-dihydroguanosine 5'-triphosphate + 5'-deoxyadenosine + L-methionine + A + H(+)
- MoaC, Molybdenum cofactor biosynthesis enzyme MoaC (COG0315; EC 4.6.1.17): OSC7112_RS02800 (WP_015174470.1, 173 aa)
  (8S)-3',8-cyclo-7,8-dihydroguanosine 5'-triphosphate = cyclic pyranopterin phosphate + diphosphate
- MoaE, Molybdopterin synthase catalytic subunit MoaE (COG0314; EC 2.8.1.12): OSC7112_RS10105 (WP_015175808.1, 163 aa)
  2 [molybdopterin-synthase sulfur-carrier protein]-C-terminal-Gly-aminoethanethioate + cyclic pyranopterin phosphate + H2O = molybdopterin + 2 [molybdopterin-synthase sulfur-carrier protein]-C-terminal Gly-Gly + 2 H(+)
- MoaD, Molybdopterin synthase sulfur carrier subunit MoaD (COG1977; EC 2.8.1.12): OSC7112_RS28705 (WP_015179186.1, 86 aa), OSC7112_RS28715 (WP_015179188.1, 91 aa)
  2 [molybdopterin-synthase sulfur-carrier protein]-C-terminal-Gly-aminoethanethioate + cyclic pyranopterin phosphate + H2O = molybdopterin + 2 [molybdopterin-synthase sulfur-carrier protein]-C-terminal Gly-Gly + 2 H(+)
- MobA, Molybdopterin-guanine dinucleotide biosynthesis protein A (COG0746; EC 2.7.7.77): OSC7112_RS06310 (WP_015175130.1, 203 aa)
  Mo-molybdopterin + GTP + H(+) = Mo-molybdopterin guanine dinucleotide + diphosphate
- ThiF, Molybdopterin biosynthesis adenylyltransferase (COG0476; EC 2.7.7.80): OSC7112_RS02145 (WP_015174357.1, 212 aa), OSC7112_RS05450 (WP_015174959.1, 390 aa), OSC7112_RS31195 (WP_015211634.1, 472 aa), OSC7112_RS31850 (WP_015211750.1, 276 aa)
  [molybdopterin-synthase sulfur-carrier protein]-C-terminal Gly-Gly + ATP + H(+) = [molybdopterin-synthase sulfur-carrier protein]-C-terminal Gly-Gly-AMP + diphosphate
- MoeA, Molybdopterin Mo-transferase (COG0303; EC 2.10.1.1): OSC7112_RS28230 (WP_015179098.1, 424 aa)
  adenylyl-molybdopterin + molybdate = Mo-molybdopterin + AMP + H(+)
- MoaB, Molybdopterin adenylyltransferase MoaB/MogA (COG0521; EC 2.7.7.75): OSC7112_RS07425 (WP_015175327.1, 168 aa)
  molybdopterin + ATP + H(+) = adenylyl-molybdopterin + diphosphate
Not found in this genome: ModC (COG4148), MobB (COG1763)

Pathway or system: Molybdopterin biosynthesis.
